Lipoteichoic acid biosynthesis in Mogibacterium timidum

Class: Cell wall biogenesis. Proteins placed by automatic annotation (unreviewed entries).

Other members. Genes: dltB (HW270_06620, A0A7Y9B1E0), dltC (HW270_06625, A0A7Y9B1P3)
